MapMan bin: Coenzyme metabolism > iron-sulfur cluster assembly machinery > mitochondrial ISC system > assembly phase > cysteine desulfurase (NFS1)
Species: Spirodela polyrhiza
Database: MapMan bin assignment (PLAZA 5.0)
Identifier: 7.11.2.1.1
Parent bin: Coenzyme metabolism > iron-sulfur cluster assembly machinery > mitochondrial ISC system > assembly phase

Genes assigned to this bin (1):
- Spipo2G0108400
